Organism: Sphingobacterium haloxyli. Proteins placed by automatic annotation (unreviewed entries).

Sub-pathway: AMP from ADP
Step 1 of 1: adenylate kinase (EC 2.7.4.3). Genes: adk (C5745_11775, A0A2S9J2S5)
  AMP + ATP = 2 ADP [RHEA:12973]

Sub-pathway: AMP from adenine
Step 1 of 1: adenine phosphoribosyltransferase (EC 2.4.2.7). Genes: apt (C5745_05160, A0A2S9J762)
  AMP + diphosphate = 5-phospho-alpha-D-ribose 1-diphosphate + adenine [RHEA:16609]

Pathway: AMP biosynthesis via salvage pathway (purine metabolism) in Sphingobacterium haloxyli.
